L-kynurenine degradation in Spirosoma aureum

Class: Amino-acid degradation. Proteins placed by automatic annotation (unreviewed entries).

Sub-pathway: L-alanine and anthranilate from L-kynurenine
Step 1 of 1: kynureninase (EC 3.7.1.3). Genes: kynU (G8759_23405, A0A6G9AS98)
  3-hydroxy-L-kynurenine + H2O = 3-hydroxyanthranilate + L-alanine + H(+) [RHEA:25143]
  L-kynurenine + H2O = anthranilate + L-alanine + H(+) [RHEA:16813]
